A KEGG organism pathway
Organism: Hibiscus syriacus (Rose-of-Sharon) (Eukaryotes > Plants > Eudicots > Mallow family)
The steps and any description are KEGG's general ones. This genome's genes are matched to them by orthology.

Genes
120143177: DNA-directed RNA polymerase I subunit 1-like [K02999; EC 2.7.7.6]
120200374: LOW QUALITY PROTEIN: DNA-directed RNA polymerase I subunit 1-like [K02999; EC 2.7.7.6]
120129480: LOW QUALITY PROTEIN: DNA-directed RNA polymerase I subunit 2-like [K03002; EC 2.7.7.6]
120141629: DNA-directed RNA polymerase II subunit RPB1-like [K03006; EC 2.7.7.6]
120216257: LOW QUALITY PROTEIN: DNA-directed RNA polymerase II subunit RPB1-like [K03006; EC 2.7.7.6]
120167111: DNA-directed RNA polymerase subunit 10-like protein [K03007]
120202000: DNA-directed RNA polymerases I, II, and III subunit RPABC5 [K03007]
120216094: DNA-directed RNA polymerases I, II, and III subunit RPABC5 [K03007]
120136704: DNA-directed RNA polymerases II, IV and V subunit 11 [K03008]
120165318: DNA-directed RNA polymerases II, IV and V subunit 11 [K03008]
120188609: DNA-directed RNA polymerases II, IV and V subunit 11 [K03008]
120146915: DNA-directed RNA polymerases II, IV and V subunit 12-like [K03009]
120204096: DNA-directed RNA polymerases II, IV and V subunit 12-like [K03009]
120217173: DNA-directed RNA polymerases II, IV and V subunit 12 [K03009]
120119357: DNA-directed RNA polymerase II subunit RPB2-like [K03010; EC 2.7.7.6]
120217215: DNA-directed RNA polymerase II subunit RPB2 [K03010; EC 2.7.7.6]
120117027: DNA-directed RNA polymerases II, IV and V subunit 3-like [K03011]
120142709: DNA-directed RNA polymerases II, IV and V subunit 3 [K03011]
120119155: DNA-directed RNA polymerases IV and V subunit 4-like isoform X1 [K03012]
120146967: DNA-directed RNA polymerases IV and V subunit 4-like isoform X1 [K03012]
120159744: DNA-directed RNA polymerase II subunit 4 [K03012]
120185624: DNA-directed RNA polymerase II subunit 4-like [K03012]
120212598: DNA-directed RNA polymerase II subunit 4-like [K03012]
120134000: DNA-directed RNA polymerases II and IV subunit 5A-like [K03013]
120144513: DNA-directed RNA polymerases II and IV subunit 5A [K03013]
120146602: DNA-directed RNA polymerase V subunit 5A-like isoform X1 [K03013]
120189876: DNA-directed RNA polymerases II and IV subunit 5A-like [K03013]
120208919: DNA-directed RNA polymerase V subunit 5A-like [K03013]
120210607: DNA-directed RNA polymerases II and IV subunit 5A-like [K03013]
120118684: DNA-directed RNA polymerases II, IV and V subunit 6A-like [K03014]
120139916: DNA-directed RNA polymerases II, IV and V subunit 6A-like [K03014]
120140403: DNA-directed RNA polymerases II, IV and V subunit 6A-like [K03014]
120167004: DNA-directed RNA polymerases II, IV and V subunit 6A-like [K03014]
120172177: DNA-directed RNA polymerases II, IV and V subunit 6A-like [K03014]
120136628: DNA-directed RNA polymerase II subunit RPB7-like [K03015]
120165777: DNA-directed RNA polymerase II subunit RPB7-like [K03015]
120170266: DNA-directed RNA polymerase II subunit RPB7-like [K03015]
120189261: DNA-directed RNA polymerase II subunit RPB7 [K03015]
120127893: DNA-directed RNA polymerases II, IV and V subunit 8B-like [K03016]
120143465: DNA-directed RNA polymerases II, IV and V subunit 8B-like [K03016]
120176070: DNA-directed RNA polymerases II, IV and V subunit 8B-like [K03016]
120219412: DNA-directed RNA polymerases II, IV and V subunit 8B-like [K03016]
120119968: DNA-directed RNA polymerases II, IV and V subunit 9A-like [K03017]
120123833: DNA-directed RNA polymerases II, IV and V subunit 9A [K03017]
120127792: DNA-directed RNA polymerases II, IV and V subunit 9A-like [K03017]
120176066: DNA-directed RNA polymerases II, IV and V subunit 9A [K03017]
120160055: DNA-directed RNA polymerase III subunit 1-like [K03018; EC 2.7.7.6]
120190447: DNA-directed RNA polymerase III subunit 2 [K03021; EC 2.7.7.6]
120127132: DNA-directed RNA polymerase III subunit RPC8 [K03022]
120197835: DNA-directed RNA polymerases I and III subunit RPAC1-like [K03027]
rpoA (24143737): RNA polymerase alpha subunit [K03040; EC 2.7.7.6]
rpoB (24143698): RNA polymerase beta subunit [K03043; EC 2.7.7.6]
120185727: DNA-directed RNA polymerase subunit beta'-like [K03046; EC 2.7.7.6]
rpoC2 (24143696): RNA polymerase beta' subunit [K03046; EC 2.7.7.6]
rpoC1 (24143697): RNA polymerase beta' subunit [K03046; EC 2.7.7.6]
120117370: LOW QUALITY PROTEIN: DNA-directed RNA polymerase IV subunit 1-like [K16250; EC 2.7.7.6]
120142994: DNA-directed RNA polymerase IV subunit 1-like [K16250; EC 2.7.7.6]
120198803: DNA-directed RNA polymerase IV subunit 1-like isoform X1 [K16250; EC 2.7.7.6]
120204131: DNA-directed RNA polymerase V subunit 1-like isoform X1 [K16251; EC 2.7.7.6]
120217479: DNA-directed RNA polymerase V subunit 1-like [K16251; EC 2.7.7.6]
120208319: DNA-directed RNA polymerase D subunit 2b-like [K16252; EC 2.7.7.6]

The pathway described above: RNA polymerase - Hibiscus syriacus (Rose-of-Sharon)
KEGG pathway hsyr03020
Class: Genetic Information Processing > Transcription
